Organism: Rhizobacter gummiphilus. Proteins placed by automatic annotation (unreviewed entries).

Sub-pathway: (S)-allantoin from urate
Step 3 of 3: 2-oxo-4-hydroxy-4-carboxy-5-ureidoimidazoline decarboxylase (EC 4.1.1.97). Genes: A4W93_17545 (A0A1W6LB94)
  5-hydroxy-2-oxo-4-ureido-2,5-dihydro-1H-imidazole-5-carboxylate + H(+) = (S)-allantoin + CO2 [RHEA:26301]

Not placed at a step:
Other members. Genes: A4W93_22000 (A0A1W6LDL8)

Pathway: urate degradation (purine metabolism) in Rhizobacter gummiphilus.
